Sphingolipid metabolism in Aspergillus turcosus

Class: Lipid metabolism. Proteins placed by automatic annotation (unreviewed entries).

Other members. Genes: CFD26_105389 (A0A229YXK1), CFD26_100143 (A0A3R7JBS5)
